Membrane Metabolism in Tsukamurella pseudospumae JCM 13375
Subsystem of EMBL GEMs Tsukamurella pseudospumae JCM 13375, a genome-scale metabolic model of Tsukamurella pseudospumae JCM 13375. It holds 9 reactions and 1 gene.
The model file names no subsystems; reactions are grouped by the subsystem or pathway that their identifiers have in BiGG, VMH, KEGG or MetaCyc, so a group may be only a fragment of its pathway.

1. FASm220
   3 H+ + (S)-Methylmalonyl-CoA + 2 NADPH + Arachidic acid -> CO2 + CoA + H2O + 2 NADP+ + Methyl behenic acid  (cytosol)
   Genes: WP_068746804.1

2. FASm240
   3 H+ + (S)-Methylmalonyl-CoA + 2 NADPH + Methyl behenic acid -> CO2 + CoA + H2O + 2 NADP+ + Dimethyl lignoceric acid  (cytosol)
   Genes: WP_068746804.1

3. FASm260
   3 H+ + (S)-Methylmalonyl-CoA + 2 NADPH + Dimethyl lignoceric acid -> CO2 + CoA + H2O + 2 NADP+ + Tri-methyl hexacosanoate  (cytosol)
   Genes: WP_068746804.1

4. FASm280
   3 H+ + (S)-Methylmalonyl-CoA + 2 NADPH + Tri-methyl hexacosanoate -> CO2 + CoA + H2O + 2 NADP+ + Tetra-methyl octacosanoate  (cytosol)
   Genes: WP_068746804.1

5. PDIMAS
   2 H+ + 2 Tetra-methyl octacosanoate + Phthiocerol A -> 2 H2O + Phthiocerol dimycocerosate A (Mtb)  (cytosol)

6. PREPTHS
   14 H+ + 2 Malonyl-CoA + 2 (S)-Methylmalonyl-CoA + 10 NADPH + Eicosanoyl-ACP (n-C20:0) -> 2 CO2 + 4 CoA + 5 H2O + 10 NADP+ + Phthiocerol precursor bound ACP  (cytosol)

7. PREPHACPH
   H2O + Phthiocerol precursor bound ACP -> Acyl carrier protein + H+ + Phthiocerol precursor  (cytosol)

8. PHTHDLS
   H+ + Phthiocerol precursor -> CO2 + Phthiodolone  (cytosol)

9. PHTHS
   S-Adenosyl-L-methionine + NADPH + Phthiodolone -> S-Adenosyl-L-homocysteine + NADP+ + Phthiocerol A  (cytosol)